Phosphatidylcholine biosynthesis in Phaeoacremonium minimum UCRPA7

Class: Phospholipid metabolism. Proteins placed by automatic annotation (unreviewed entries).

Member: phosphatidylethanolamine N-methyltransferase (EC 2.1.1.17). Genes: LIA1 (UCRPA7_6839, R8BEE4)
  a 1,2-diacyl-sn-glycero-3-phosphoethanolamine + S-adenosyl-L-methionine = a 1,2-diacyl-sn-glycero-3-phospho-N-methylethanolamine + S-adenosyl-L-homocysteine + H(+) [RHEA:11164]
Member: phosphatidyl-N-methylethanolamine N-methyltransferase (EC 2.1.1.71). Genes: UCRPA7_4659 (R8BKD3)
  a 1,2-diacyl-sn-glycero-3-phospho-N,N-dimethylethanolamine + S-adenosyl-L-methionine = a 1,2-diacyl-sn-glycero-3-phosphocholine + S-adenosyl-L-homocysteine + H(+) [RHEA:32739]
  a 1,2-diacyl-sn-glycero-3-phospho-N-methylethanolamine + S-adenosyl-L-methionine = a 1,2-diacyl-sn-glycero-3-phospho-N,N-dimethylethanolamine + S-adenosyl-L-homocysteine + H(+) [RHEA:32735]
